Nucleotide metabolism > purines > catabolism > S-allantoin synthase (TTL)
Oropetium thomaeum, MapMan bin assignment (PLAZA 5.0)

Identifier: 6.1.5.6
Parent bin: Nucleotide metabolism > purines > catabolism

Genes assigned to this bin (1):
- Ot_Chr4_gn34924
